renal tubular transport disease
Mus musculus, Rat Genome Database disease ontology annotations

Genetic defects in the selective or non-selective transport functions of the KIDNEY TUBULES.

Identifier: DOID:447
Synonyms: inborn renal tubular transport disorder; Kidney Tubular Transport, Inborn Error; Kidney Tubular Transport, Inborn Errors; Renal Tubular Transport Errors; renal tubular transport, inborn error; renal tubular transport, inborn errors
Parent terms: is a kidney disease; is a inherited metabolic disorder
Child terms with annotated genes: Gitelman syndrome (8); Liddle syndrome (4); Dent disease (3); renal hypomagnesemia 5 with ocular involvement (2); renal hypomagnesemia 4 (1); renal hypomagnesemia 6 (1); renal hypomagnesemia 2 (2); renal hypomagnesemia 7, with or without dilated cardiomyopathy (1); hypophosphatemic nephrolithiasis/osteoporosis 2 (1); Donnai-Barrow syndrome (1); X-linked nephrolithiasis type I (1); nephrogenic syndrome of inappropriate antidiuresis (1); iminoglycinuria (3); oculocerebrorenal syndrome (3); Fanconi syndrome (13); renal tubular acidosis (19); Bartter disease (9); pseudohypoaldosteronism (13); Renal Aminoacidurias (16); HYPOMAGNESEMIA, SEIZURES, AND INTELLECTUAL DISABILITY (2); Renal Hypouricemia (2); Familial Renal Hypouricemia due to Tubular Hypersecretion (1); Familial Hypophosphatemia (13); Hypomagnesemia, Hypertension, and Hypercholesterolemia, Mitochondrial (1); renal glycosuria (5)
Evidence codes: ISO sequence orthology

Genes annotated directly (3):
- Auh (AU RNA binding protein/enoyl-coenzyme A hydratase): susceptibility, ISO PMID:12434311
- Clcn5 (chloride channel, voltage-sensitive 5): ISO PMID:12475763
- Cldn16 (claudin 16): susceptibility, ISO PMID:10390358

Further genes annotated to more specific terms (98):
- Atp1a1 (ATPase, Na+/K+ transporting, alpha 1 polypeptide)
- Atp6v0a4 (ATPase, H+ transporting, lysosomal V0 subunit A4)
- Atp6v1b1 (ATPase, H+ transporting, lysosomal V1 subunit B1)
- Atp6v1c2 (ATPase, H+ transporting, lysosomal V1 subunit C2)
- Atp7a (ATPase, copper transporting, alpha polypeptide)
- Avpr2 (arginine vasopressin receptor 2)
- Bcs1l (BCS1 homolog, ubiquinol-cytochrome c reductase complex chaperone)
- Bglap (bone gamma carboxyglutamate protein)
- Bsnd (barttin CLCNK type accessory beta subunit)
- Ca2 (carbonic anhydrase 2)
- Camkmt (calmodulin-lysine N-methyltransferase)
- Casr (calcium-sensing receptor)
- Cenpf (centromere protein F)
- Clcnka (chloride channel, voltage-sensitive Ka)
- Clcnkb (chloride channel, voltage-sensitive Kb)
- Cldn19 (claudin 19)
- Cltrn (collectrin, amino acid transport regulator)
- Cnnm2 (cyclin M2)
- Ctns (cystinosis, nephropathic)
- Ctsb (cathepsin B)
- Cul3 (cullin 3)
- Cyp11b2 (cytochrome P450, family 11, subfamily b, polypeptide 2)
- Dmp1 (dentin matrix protein 1)
- Egf (epidermal growth factor)
- Ehhadh (enoyl-Coenzyme A, hydratase/3-hydroxyacyl Coenzyme A dehydrogenase)
- Enpp1 (ectonucleotide pyrophosphatase/phosphodiesterase 1)
- Fam20c (FAM20C, golgi associated secretory pathway kinase)
- Fbn1 (fibrillin 1)
- Fgf23 (fibroblast growth factor 23)
- Foxi1 (forkhead box I1)
- Fxyd2 (FXYD domain-containing ion transport regulator 2)
- Gatm (glycine amidinotransferase (L-arginine:glycine amidinotransferase))
- Gnas (GNAS complex locus)
- Gnasas1 (GNAS antisense RNA 1)
- Gnb2 (guanine nucleotide binding protein (G protein), beta 2)
- Gpx3 (glutathione peroxidase 3)
- Hnf4a (hepatic nuclear factor 4, alpha)
- Hnrnpf (heterogeneous nuclear ribonucleoprotein F)
- Hnrnph2 (heterogeneous nuclear ribonucleoprotein H2)
- Inpp5b (inositol polyphosphate-5-phosphatase B)
- Kcnj1 (potassium inwardly-rectifying channel, subfamily J, member 1)
- Kcnj10 (potassium inwardly-rectifying channel, subfamily J, member 10)
- Klhl3 (kelch-like 3)
- Kmt2b (lysine (K)-specific methyltransferase 2B)
- Ldha (lactate dehydrogenase A)
- Lrp2 (low density lipoprotein receptor-related protein 2)
- Ltbr (lymphotoxin B receptor)
- Maged2 (MAGE family member D2)
- Mefv (Mediterranean fever)
- mt-Ti (tRNA isoleucine, mitochondrial)
- mt-Ts1 (tRNA serine 1, mitochondrial)
- Mypn (myopalladin)
- Ndufaf6 (NADH:ubiquinone oxidoreductase complex assembly factor 6)
- Nherf1 (NHERF family PDZ scaffold protein 1)
- Nr3c2 (nuclear receptor subfamily 3, group C, member 2)
- Ocrl (OCRL, inositol polyphosphate-5-phosphatase)
- Pcx (pyruvate carboxylase)
- Phex (phosphate regulating endopeptidase homolog, X-linked)
- Ppm1b (protein phosphatase 1B, magnesium dependent, beta isoform)
- Prepl (prolyl endopeptidase-like)
- Pth (parathyroid hormone)
- Ren1 (renin 1 structural)
- Rragd (Ras-related GTP binding D)
- Rrm2b (ribonucleotide reductase M2 B (TP53 inducible))
- Scnn1a (sodium channel, nonvoltage-gated 1 alpha)
- Scnn1b (sodium channel, nonvoltage-gated 1 beta)
- Scnn1g (sodium channel, nonvoltage-gated 1 gamma)
- Slc12a1 (solute carrier family 12, member 1)
- Slc12a3 (solute carrier family 12, member 3)
- Slc16a12 (solute carrier family 16 (monocarboxylic acid transporters), member 12)
- Slc1a1 (solute carrier family 1 (neuronal/epithelial high affinity glutamate transporter, system Xag), member 1)
- Slc22a12 (solute carrier family 22 (organic anion/cation transporter), member 12)
- Slc2a2 (solute carrier family 2 (facilitated glucose transporter), member 2)
- Slc2a9 (solute carrier family 2 (facilitated glucose transporter), member 9)
- Slc34a1 (solute carrier family 34 (sodium phosphate), member 1)
- Slc34a3 (solute carrier family 34 (sodium phosphate), member 3)
- Slc36a2 (solute carrier family 36 (proton/amino acid symporter), member 2)
- Slc3a1 (solute carrier family 3, member 1)
- Slc44a4 (solute carrier family 44, member 4)
- Slc4a1 (solute carrier family 4 (anion exchanger), member 1)
- Slc4a2 (solute carrier family 4 (anion exchanger), member 2)
- Slc4a4 (solute carrier family 4 (anion exchanger), member 4)
- Slc5a1 (solute carrier family 5 (sodium/glucose cotransporter), member 1)
- Slc5a2 (solute carrier family 5 (sodium/glucose cotransporter), member 2)
- Slc6a19 (solute carrier family 6 (neurotransmitter transporter), member 19)
- Slc6a20b (solute carrier family 6 (neurotransmitter transporter), member 20B)
- Slc7a9 (solute carrier family 7 (cationic amino acid transporter, y+ system), member 9)
- Slitrk2 (SLIT and NTRK-like family, member 2)
- Snord118 (small nucleolar RNA, C/D box 118)
- Stk39 (serine/threonine kinase 39)
- Stx16 (syntaxin 16)
- Tmem107 (transmembrane protein 107)
- Trrap (transformation/transcription domain-associated protein)
- Vdr (vitamin D (1,25-dihydroxyvitamin D3) receptor)
- Wdr72 (WD repeat domain 72)
- Whamm (WAS protein homolog associated with actin, golgi membranes and microtubules)
- Wnk1 (WNK lysine deficient protein kinase 1)
- Wnk4 (WNK lysine deficient protein kinase 4)
